# Biosynthesis of various plant secondary metabolites - Oleiphilus messinensis
KEGG pathway ome00999
Organism: Oleiphilus messinensis (Prokaryotes > Bacteria > other Gammaproteobacteria > Oleiphilus)
The steps and any description are KEGG's general ones. This genome's genes are matched to them by orthology.
Class: Metabolism > Biosynthesis of other secondary metabolites

Reactions
L-Methionine => S-Adenosyl-L-methionine. Orthophosphate + Diphosphate + S-Adenosyl-L-methionine <=> ATP + L-Methionine + H2O (R00177, EC 2.5.1.6). Catalysed by S-adenosylmethionine synthetase: OLMES_1714.
3-Dehydroshikimate => 3,5-Dehydroshikimate. 3-Dehydroshikimate + NADP+ <=> 3,5-Dehydroshikimate + NADPH + H+ (R12885, EC 1.1.1.25). Catalysed by shikimate dehydrogenase: OLMES_0040.
